Organism: Petrotoga mobilis SJ95. Proteins placed by automatic annotation (unreviewed entries).

Sub-pathway: D-ribose 5-phosphate from beta-D-ribopyranose
Step 2 of 2: ribokinase (EC 2.7.1.15). Genes: rbsK (Pmob_0924, A9BJQ4)
  D-ribose + ATP = D-ribose 5-phosphate + ADP + H(+) [RHEA:13697]

Pathway: D-ribose degradation (carbohydrate metabolism) in Petrotoga mobilis SJ95.
